Organism: Eudyptula minor. Proteins placed by automatic annotation (unreviewed entries).

Member: diphthine--ammonia ligase (EC 6.3.1.14). Genes: DPH6 (FQV19_0003506, A0A8J4NLM5)
  diphthine-[translation elongation factor 2] + NH4(+) + ATP = diphthamide-[translation elongation factor 2] + AMP + diphosphate + H(+) [RHEA:19753]
Member: 2-(3-amino-3-carboxypropyl)histidine synthase (EC 2.5.1.108). Genes: DPH1 (FQV19_0006611, A0A8J4JLI1)
  L-histidyl-[translation elongation factor 2] + S-adenosyl-L-methionine = 2-[(3S)-amino-3-carboxypropyl]-L-histidyl-[translation elongation factor 2] + S-methyl-5'-thioadenosine + H(+) [RHEA:36783]
Member: diphthine methyl ester synthase (EC 2.1.1.314). Genes: DPH5 (FQV19_0005983, A0A8J4JBX3)
  2-[(3S)-amino-3-carboxypropyl]-L-histidyl-[translation elongation factor 2] + 4 S-adenosyl-L-methionine = diphthine methyl ester-[translation elongation factor 2] + 4 S-adenosyl-L-homocysteine + 3 H(+) [RHEA:42652]
Other members. Genes: DPH2 (FQV19_0005856, A0A8J4N6Z7)

Pathway: peptidyl-diphthamide biosynthesis (protein modification) in Eudyptula minor.
